Cellular responses to mechanical stimuli

Organism: Gallus gallus
Source: Reactome R-GGA-9855142; GO: cellular response to mechanical stimulus (GO:0071260)

Inferred computationally, by protein orthology, from the curated human pathway; names of forms and residue numbers follow that pathway's proteins.

References, PMID: 36368521, 24965068, 37595342, 30026699, 38433863, 34312536, 37615786, 37863105, 33422128, 34245936, 32550039, 36603156, 35300215

Part of: Cellular responses to stimuli
Contains the pathways:
- Response of endothelial cells to shear stress

Genes (sub-pathways included) (33): ABL1, AKT1, ANXA2, CWF19L1, GNA11, IKBKB, IKBKE, IKBKG, ITGA5, ITGB1, MAPKAP1, MLST8, MTOR, NFKB1, NFKBIA, P2RY2, PDE4D, PDPK1, PKN2, PPP2CB, PPP2R2A, PRKACB, PRKAR1A, PRKAR1B, PRKAR2A, PRKAR2B, PRR5, PTPN1, RCJMB04_23b22, RELA, RICTOR, STAT1, YAP1